Organism: Halopelagius longus. Proteins placed by automatic annotation (unreviewed entries).

Member: thymidylate synthase (EC 2.1.1.45). Genes: thyA (DWB78_00030, A0A1H0ZDW3)
  dUMP + (6R)-5,10-methylene-5,6,7,8-tetrahydrofolate = 7,8-dihydrofolate + dTMP [RHEA:12104]

Pathway: dTTP biosynthesis (pyrimidine metabolism) in Halopelagius longus.
